Organism: Beta vulgaris
Source: MapMan bin assignment (PLAZA 5.0)

Genes assigned to this bin (3):
- EL10Ac5g12277
- EL10Ac4g09917
- EL10Ac8g19382

MapMan bin: Protein homeostasis > proteolysis > serine-type peptidase activities > chloroplast Clp-type protease complex > non-proteolytic core component ClpR
Identifier: 19.4.2.9.2
Parent bin: Protein homeostasis > proteolysis > serine-type peptidase activities > chloroplast Clp-type protease complex
